EMBL GEMs Curtobacterium ammoniigenes NBRC 101786: Purine metabolism
Organism: Curtobacterium ammoniigenes NBRC 101786
3 reactions and 2 genes.
The model file names no subsystems; reactions are grouped by the subsystem or pathway that their identifiers have in BiGG, VMH, KEGG or MetaCyc, so a group may be only a fragment of its pathway.

1. Allantoin transport in via proton symport
   Allantoin [extracellular space] + H+ [extracellular space] <-> Allantoin [cytosol] + H+ [cytosol]

2. Gnnuc, EC 3.2.2.8
   Guanosine + H2O -> Guanine + D-Ribose  (cytosol)
   Genes: WP_066514250.1

3. Nucleoside diphosphate kinase  ATPIDP, EC 2.7.4.6
   ATP + IDP -> ADP + ITP  (cytosol)
   Genes: WP_066515616.1

Genes: WP_066514250.1, WP_066515616.1